UDP-N-acetyl-alpha-D-glucosamine biosynthesis in Gigaspora rosea

Class: Nucleotide-sugar biosynthesis. Proteins placed by automatic annotation (unreviewed entries).

Sub-pathway: N-acetyl-alpha-D-glucosamine 1-phosphate from alpha-D-glucosamine 6-phosphate (route I)
Step 1 of 2: glucosamine-phosphate N-acetyltransferase (EC 2.3.1.4). Genes: C2G38_2209866 (A0A397UFW8), C2G38_1880138 (A0A397UNC6)
  D-glucosamine 6-phosphate + acetyl-CoA = N-acetyl-D-glucosamine 6-phosphate + CoA + H(+) [RHEA:10292]
Step 2 of 2: phosphoacetylglucosamine mutase (EC 5.4.2.3). Genes: C2G38_2190598 (A0A397V2R8)
  N-acetyl-alpha-D-glucosamine 1-phosphate = N-acetyl-D-glucosamine 6-phosphate [RHEA:23804]

Sub-pathway: alpha-D-glucosamine 6-phosphate from D-fructose 6-phosphate
Step 1 of 1: glutamine--fructose-6-phosphate transaminase (isomerizing) (EC 2.6.1.16). Genes: C2G38_2252061 (A0A397UDM3), C2G38_2240978 (A0A397VW83)
  D-fructose 6-phosphate + L-glutamine = D-glucosamine 6-phosphate + L-glutamate [RHEA:13237]

Not placed at a step:
Other members. Genes: C2G38_1222680 (A0A397VFG3)
